# GSVIVG01013053001 targets

Organism: Vitis vinifera
Source: PlantRegMap
Method: promoter scan with the factor's binding motif, no further support

Genes with the motif in their promoter (1612):
GSVIVG01000002001, GSVIVG01000016001, GSVIVG01000025001, GSVIVG01000036001, GSVIVG01000038001, GSVIVG01000041001, GSVIVG01000048001, GSVIVG01000050001, GSVIVG01000060001, GSVIVG01000073001, GSVIVG01000130001, GSVIVG01000134001, GSVIVG01000150001, GSVIVG01000151001, GSVIVG01000176001, GSVIVG01000189001, GSVIVG01000191001, GSVIVG01000192001, GSVIVG01000248001, GSVIVG01000271001, GSVIVG01000371001, GSVIVG01000399001, GSVIVG01000416001, GSVIVG01000440001, GSVIVG01000443001,
GSVIVG01000444001, GSVIVG01000482001, GSVIVG01000535001, GSVIVG01000558001, GSVIVG01000561001, GSVIVG01000579001, GSVIVG01000593001, GSVIVG01000623001, GSVIVG01000669001, GSVIVG01000696001, GSVIVG01000711001, GSVIVG01000906001, GSVIVG01000914001, GSVIVG01000954001, GSVIVG01000974001, GSVIVG01001039001, GSVIVG01001061001, GSVIVG01001065001, GSVIVG01001094001, GSVIVG01001099001, GSVIVG01001119001, GSVIVG01001149001, GSVIVG01001154001, GSVIVG01001155001, GSVIVG01001167001,
GSVIVG01001185001, GSVIVG01001187001, GSVIVG01001205001, GSVIVG01001223001, GSVIVG01001277001, GSVIVG01001340001, GSVIVG01001346001, GSVIVG01001401001, GSVIVG01001409001, GSVIVG01001426001, GSVIVG01001427001, GSVIVG01001493001, GSVIVG01001768001, GSVIVG01001769001, GSVIVG01001799001, GSVIVG01001808001, GSVIVG01001833001, GSVIVG01001889001, GSVIVG01001971001, GSVIVG01001977001, GSVIVG01001996001, GSVIVG01002021001, GSVIVG01002034001, GSVIVG01002195001, GSVIVG01002243001,
GSVIVG01002334001, GSVIVG01002389001, GSVIVG01002544001, GSVIVG01002581001, GSVIVG01002632001, GSVIVG01002756001, GSVIVG01002813001, GSVIVG01002819001, GSVIVG01002895001, GSVIVG01003080001, GSVIVG01003113001, GSVIVG01003119001, GSVIVG01003127001, GSVIVG01003133001, GSVIVG01003136001, GSVIVG01003137001, GSVIVG01003141001, GSVIVG01003170001, GSVIVG01003172001, GSVIVG01003181001, GSVIVG01003188001, GSVIVG01003208001, GSVIVG01003308001, GSVIVG01003322001, GSVIVG01003347001,
GSVIVG01003418001, GSVIVG01003419001, GSVIVG01003433001, GSVIVG01003453001, GSVIVG01003474001, GSVIVG01003495001, GSVIVG01003499001, GSVIVG01003563001, GSVIVG01003564001, GSVIVG01003617001, GSVIVG01003618001, GSVIVG01003650001, GSVIVG01003662001, GSVIVG01003663001, GSVIVG01003677001, GSVIVG01003696001, GSVIVG01003733001, GSVIVG01003750001, GSVIVG01003765001, GSVIVG01003767001, GSVIVG01003772001, GSVIVG01003828001, GSVIVG01003891001, GSVIVG01003927001, GSVIVG01003933001,
GSVIVG01003964001, GSVIVG01003968001, GSVIVG01003975001, GSVIVG01003976001, GSVIVG01004000001, GSVIVG01004070001, GSVIVG01004075001, GSVIVG01004121001, GSVIVG01004255001, GSVIVG01004272001, GSVIVG01004417001, GSVIVG01004634001, GSVIVG01004676001, GSVIVG01004716001, GSVIVG01004951001, GSVIVG01004978001, GSVIVG01005068001, GSVIVG01005093001, GSVIVG01005141001, GSVIVG01005209001, GSVIVG01005210001, GSVIVG01005213001, GSVIVG01005219001, GSVIVG01005266001, GSVIVG01005301001,
GSVIVG01005680001, GSVIVG01005720001, GSVIVG01005818001, GSVIVG01005821001, GSVIVG01005870001, GSVIVG01005875001, GSVIVG01005878001, GSVIVG01005934001, GSVIVG01006120001, GSVIVG01006248001, GSVIVG01006276001, GSVIVG01006449001, GSVIVG01006485001, GSVIVG01006533001, GSVIVG01006543001, GSVIVG01006641001, GSVIVG01006655001, GSVIVG01006710001, GSVIVG01006721001, GSVIVG01006809001, GSVIVG01006954001, GSVIVG01007268001, GSVIVG01007375001, GSVIVG01007446001, GSVIVG01007454001,
GSVIVG01007522001, GSVIVG01007554001, GSVIVG01007556001, GSVIVG01007588001, GSVIVG01007610001, GSVIVG01007619001, GSVIVG01007621001, GSVIVG01007639001, GSVIVG01007683001, GSVIVG01007712001, GSVIVG01007731001, GSVIVG01007732001, GSVIVG01007758001, GSVIVG01007763001, GSVIVG01007782001, GSVIVG01007794001, GSVIVG01007813001, GSVIVG01007814001, GSVIVG01007843001, GSVIVG01007845001, GSVIVG01007874001, GSVIVG01007875001, GSVIVG01007880001, GSVIVG01007909001, GSVIVG01007912001,
GSVIVG01007923001, GSVIVG01007958001, GSVIVG01007964001, GSVIVG01007965001, GSVIVG01007976001, GSVIVG01007988001, GSVIVG01007991001, GSVIVG01007992001, GSVIVG01007996001, GSVIVG01008019001, GSVIVG01008028001, GSVIVG01008030001, GSVIVG01008047001, GSVIVG01008104001, GSVIVG01008105001, GSVIVG01008106001, GSVIVG01008118001, GSVIVG01008139001, GSVIVG01008159001, GSVIVG01008161001, GSVIVG01008169001, GSVIVG01008199001, GSVIVG01008206001, GSVIVG01008230001, GSVIVG01008234001,
GSVIVG01008299001, GSVIVG01008331001, GSVIVG01008408001, GSVIVG01008411001, GSVIVG01008448001, GSVIVG01008461001, GSVIVG01008482001, GSVIVG01008493001, GSVIVG01008501001, GSVIVG01008529001, GSVIVG01008552001, GSVIVG01008557001, GSVIVG01008573001, GSVIVG01008576001, GSVIVG01008583001, GSVIVG01008590001, GSVIVG01008599001, GSVIVG01008623001, GSVIVG01008656001, GSVIVG01008667001, GSVIVG01008677001, GSVIVG01008718001, GSVIVG01008722001, GSVIVG01008732001, GSVIVG01008733001,
GSVIVG01008738001, GSVIVG01008765001, GSVIVG01008768001, GSVIVG01008772001, GSVIVG01008773001, GSVIVG01008795001, GSVIVG01008806001, GSVIVG01008822001, GSVIVG01008839001, GSVIVG01008848001, GSVIVG01008860001, GSVIVG01008862001, GSVIVG01008863001, GSVIVG01008867001, GSVIVG01008874001, GSVIVG01008880001, GSVIVG01008890001, GSVIVG01008891001, GSVIVG01008893001, GSVIVG01008900001, GSVIVG01008909001, GSVIVG01008925001, GSVIVG01008930001, GSVIVG01008945001, GSVIVG01008954001,
GSVIVG01008963001, GSVIVG01008993001, GSVIVG01009016001, GSVIVG01009021001, GSVIVG01009037001, GSVIVG01009068001, GSVIVG01009087001, GSVIVG01009092001, GSVIVG01009124001, GSVIVG01009175001, GSVIVG01009185001, GSVIVG01009192001, GSVIVG01009219001, GSVIVG01009259001, GSVIVG01009276001, GSVIVG01009278001, GSVIVG01009286001, GSVIVG01009307001, GSVIVG01009347001, GSVIVG01009363001, GSVIVG01009409001, GSVIVG01009428001, GSVIVG01009432001, GSVIVG01009441001, GSVIVG01009461001,
GSVIVG01009490001, GSVIVG01009521001, GSVIVG01009556001, GSVIVG01009627001, GSVIVG01009629001, GSVIVG01009643001, GSVIVG01009644001, GSVIVG01009645001, GSVIVG01009650001, GSVIVG01009652001, GSVIVG01009657001, GSVIVG01009664001, GSVIVG01009686001, GSVIVG01009695001, GSVIVG01009728001, GSVIVG01009738001, GSVIVG01009742001, GSVIVG01009743001, GSVIVG01009765001, GSVIVG01009771001, GSVIVG01009786001, GSVIVG01009796001, GSVIVG01009806001, GSVIVG01009810001, GSVIVG01009823001,
GSVIVG01009847001, GSVIVG01009860001, GSVIVG01009865001, GSVIVG01009895001, GSVIVG01009897001, GSVIVG01009901001, GSVIVG01009909001, GSVIVG01009910001, GSVIVG01009931001, GSVIVG01009933001, GSVIVG01009936001, GSVIVG01009973001, GSVIVG01009974001, GSVIVG01009996001, GSVIVG01010027001, GSVIVG01010098001, GSVIVG01010103001, GSVIVG01010108001, GSVIVG01010181001, GSVIVG01010243001, GSVIVG01010259001, GSVIVG01010291001, GSVIVG01010303001, GSVIVG01010366001, GSVIVG01010444001,
GSVIVG01010476001, GSVIVG01010487001, GSVIVG01010488001, GSVIVG01010498001, GSVIVG01010505001, GSVIVG01010521001, GSVIVG01010593001, GSVIVG01010616001, GSVIVG01010619001, GSVIVG01010638001, GSVIVG01010644001, GSVIVG01010659001, GSVIVG01010696001, GSVIVG01010710001, GSVIVG01010750001, GSVIVG01010791001, GSVIVG01010792001, GSVIVG01010867001, GSVIVG01010978001, GSVIVG01010987001, GSVIVG01011041001, GSVIVG01011043001, GSVIVG01011054001, GSVIVG01011068001, GSVIVG01011076001,
GSVIVG01011079001, GSVIVG01011084001, GSVIVG01011087001, GSVIVG01011098001, GSVIVG01011100001, GSVIVG01011104001, GSVIVG01011129001, GSVIVG01011138001, GSVIVG01011149001, GSVIVG01011158001, GSVIVG01011165001, GSVIVG01011217001, GSVIVG01011360001, GSVIVG01011386001, GSVIVG01011433001, GSVIVG01011468001, GSVIVG01011490001, GSVIVG01011555001, GSVIVG01011573001, GSVIVG01011587001, GSVIVG01011592001, GSVIVG01011616001, GSVIVG01011621001, GSVIVG01011622001, GSVIVG01011625001,
GSVIVG01011639001, GSVIVG01011641001, GSVIVG01011679001, GSVIVG01011706001, GSVIVG01011707001, GSVIVG01011717001, GSVIVG01011719001, GSVIVG01011739001, GSVIVG01011757001, GSVIVG01011767001, GSVIVG01011790001, GSVIVG01011812001, GSVIVG01011834001, GSVIVG01011863001, GSVIVG01011891001, GSVIVG01011932001, GSVIVG01011948001, GSVIVG01011952001, GSVIVG01011959001, GSVIVG01011981001, GSVIVG01012000001, GSVIVG01012047001, GSVIVG01012051001, GSVIVG01012066001, GSVIVG01012068001,
GSVIVG01012104001, GSVIVG01012105001, GSVIVG01012106001, GSVIVG01012130001, GSVIVG01012136001, GSVIVG01012172001, GSVIVG01012174001, GSVIVG01012179001, GSVIVG01012193001, GSVIVG01012198001, GSVIVG01012209001, GSVIVG01012213001, GSVIVG01012225001, GSVIVG01012227001, GSVIVG01012230001, GSVIVG01012241001, GSVIVG01012242001, GSVIVG01012261001, GSVIVG01012377001, GSVIVG01012452001, GSVIVG01012463001, GSVIVG01012469001, GSVIVG01012474001, GSVIVG01012504001, GSVIVG01012510001,
GSVIVG01012522001, GSVIVG01012590001, GSVIVG01012631001, GSVIVG01012658001, GSVIVG01012666001, GSVIVG01012712001, GSVIVG01012731001, GSVIVG01012733001, GSVIVG01012741001, GSVIVG01012830001, GSVIVG01012841001, GSVIVG01012854001, GSVIVG01012857001, GSVIVG01012859001, GSVIVG01012867001, GSVIVG01012887001, GSVIVG01012888001, GSVIVG01012890001, GSVIVG01012926001, GSVIVG01012985001, GSVIVG01013013001, GSVIVG01013023001, GSVIVG01013054001, GSVIVG01013055001, GSVIVG01013060001,
GSVIVG01013067001, GSVIVG01013156001, GSVIVG01013162001, GSVIVG01013164001, GSVIVG01013218001, GSVIVG01013247001, GSVIVG01013364001, GSVIVG01013367001, GSVIVG01013374001, GSVIVG01013385001, GSVIVG01013443001, GSVIVG01013468001, GSVIVG01013477001, GSVIVG01013494001, GSVIVG01013555001, GSVIVG01013663001, GSVIVG01013665001, GSVIVG01013669001, GSVIVG01013699001, GSVIVG01013877001, GSVIVG01013987001, GSVIVG01014097001, GSVIVG01014152001, GSVIVG01014169001, GSVIVG01014171001,
GSVIVG01014210001, GSVIVG01014261001, GSVIVG01014282001, GSVIVG01014295001, GSVIVG01014296001, GSVIVG01014307001, GSVIVG01014311001, GSVIVG01014315001, GSVIVG01014334001, GSVIVG01014353001, GSVIVG01014361001, GSVIVG01014381001, GSVIVG01014386001, GSVIVG01014405001, GSVIVG01014413001, GSVIVG01014416001, GSVIVG01014454001, GSVIVG01014570001, GSVIVG01014605001, GSVIVG01014615001, GSVIVG01014672001, GSVIVG01014688001, GSVIVG01014708001, GSVIVG01014730001, GSVIVG01014752001,
GSVIVG01014838001, GSVIVG01014840001, GSVIVG01014951001, GSVIVG01014961001, GSVIVG01014969001, GSVIVG01014973001, GSVIVG01015042001, GSVIVG01015054001, GSVIVG01015055001, GSVIVG01015059001, GSVIVG01015078001, GSVIVG01015081001, GSVIVG01015083001, GSVIVG01015094001, GSVIVG01015103001, GSVIVG01015115001, GSVIVG01015119001, GSVIVG01015122001, GSVIVG01015145001, GSVIVG01015147001, GSVIVG01015161001, GSVIVG01015169001, GSVIVG01015183001, GSVIVG01015211001, GSVIVG01015228001,
GSVIVG01015234001, GSVIVG01015235001, GSVIVG01015256001, GSVIVG01015262001, GSVIVG01015266001, GSVIVG01015275001, GSVIVG01015287001, GSVIVG01015308001, GSVIVG01015310001, GSVIVG01015322001, GSVIVG01015328001, GSVIVG01015342001, GSVIVG01015348001, GSVIVG01015364001, GSVIVG01015384001, GSVIVG01015387001, GSVIVG01015391001, GSVIVG01015396001, GSVIVG01015437001, GSVIVG01015448001, GSVIVG01015500001, GSVIVG01015538001, GSVIVG01015553001, GSVIVG01015580001, GSVIVG01015754001,
GSVIVG01015781001, GSVIVG01015851001, GSVIVG01015880001, GSVIVG01015910001, GSVIVG01015946001, GSVIVG01015958001, GSVIVG01015960001, GSVIVG01016053001, GSVIVG01016101001, GSVIVG01016123001, GSVIVG01016175001, GSVIVG01016176001, GSVIVG01016187001, GSVIVG01016194001, GSVIVG01016199001, GSVIVG01016210001, GSVIVG01016224001, GSVIVG01016225001, GSVIVG01016238001, GSVIVG01016245001, GSVIVG01016246001, GSVIVG01016251001, GSVIVG01016267001, GSVIVG01016333001, GSVIVG01016352001,
GSVIVG01016353001, GSVIVG01016366001, GSVIVG01016373001, GSVIVG01016411001, GSVIVG01016422001, GSVIVG01016476001, GSVIVG01016485001, GSVIVG01016487001, GSVIVG01016489001, GSVIVG01016510001, GSVIVG01016519001, GSVIVG01016520001, GSVIVG01016524001, GSVIVG01016549001, GSVIVG01016580001, GSVIVG01016581001, GSVIVG01016596001, GSVIVG01016615001, GSVIVG01016703001, GSVIVG01016716001, GSVIVG01016726001, GSVIVG01016732001, GSVIVG01016776001, GSVIVG01016777001, GSVIVG01016780001,
GSVIVG01016800001, GSVIVG01016812001, GSVIVG01016847001, GSVIVG01016852001, GSVIVG01016855001, GSVIVG01016892001, GSVIVG01016893001, GSVIVG01016901001, GSVIVG01016913001, GSVIVG01016927001, GSVIVG01016929001, GSVIVG01016951001, GSVIVG01016955001, GSVIVG01016960001, GSVIVG01016971001, GSVIVG01016997001, GSVIVG01017030001, GSVIVG01017065001, GSVIVG01017071001, GSVIVG01017081001, GSVIVG01017082001, GSVIVG01017086001, GSVIVG01017087001, GSVIVG01017130001, GSVIVG01017212001,
GSVIVG01017230001, GSVIVG01017247001, GSVIVG01017284001, GSVIVG01017289001, GSVIVG01017322001, GSVIVG01017330001, GSVIVG01017342001, GSVIVG01017422001, GSVIVG01017522001, GSVIVG01017600001, GSVIVG01017620001, GSVIVG01017634001, GSVIVG01017664001, GSVIVG01017683001, GSVIVG01017684001, GSVIVG01017688001, GSVIVG01017689001, GSVIVG01017691001, GSVIVG01017699001, GSVIVG01017744001, GSVIVG01017793001, GSVIVG01017805001, GSVIVG01017835001, GSVIVG01017862001, GSVIVG01017882001,
GSVIVG01017892001, GSVIVG01017908001, GSVIVG01017918001, GSVIVG01017926001, GSVIVG01017929001, GSVIVG01017937001, GSVIVG01017960001, GSVIVG01017972001, GSVIVG01017986001, GSVIVG01018042001, GSVIVG01018047001, GSVIVG01018050001, GSVIVG01018063001, GSVIVG01018076001, GSVIVG01018080001, GSVIVG01018092001, GSVIVG01018104001, GSVIVG01018119001, GSVIVG01018120001, GSVIVG01018161001, GSVIVG01018169001, GSVIVG01018205001, GSVIVG01018218001, GSVIVG01018233001, GSVIVG01018280001,
GSVIVG01018314001, GSVIVG01018323001, GSVIVG01018335001, GSVIVG01018365001, GSVIVG01018431001, GSVIVG01018517001, GSVIVG01018521001, GSVIVG01018555001, GSVIVG01018629001, GSVIVG01018678001, GSVIVG01018767001, GSVIVG01018820001, GSVIVG01018827001, GSVIVG01018878001, GSVIVG01018882001, GSVIVG01018900001, GSVIVG01018910001, GSVIVG01018920001, GSVIVG01018929001, GSVIVG01018940001, GSVIVG01018946001, GSVIVG01018974001, GSVIVG01018984001, GSVIVG01019005001, GSVIVG01019009001,
GSVIVG01019023001, GSVIVG01019037001, GSVIVG01019227001, GSVIVG01019262001, GSVIVG01019310001, GSVIVG01019319001, GSVIVG01019361001, GSVIVG01019362001, GSVIVG01019375001, GSVIVG01019410001, GSVIVG01019414001, GSVIVG01019415001, GSVIVG01019426001, GSVIVG01019427001, GSVIVG01019440001, GSVIVG01019448001, GSVIVG01019483001, GSVIVG01019504001, GSVIVG01019509001, GSVIVG01019516001, GSVIVG01019525001, GSVIVG01019539001, GSVIVG01019540001, GSVIVG01019555001, GSVIVG01019562001,
GSVIVG01019566001, GSVIVG01019602001, GSVIVG01019606001, GSVIVG01019607001, GSVIVG01019643001, GSVIVG01019651001, GSVIVG01019680001, GSVIVG01019711001, GSVIVG01019756001, GSVIVG01019766001, GSVIVG01019771001, GSVIVG01019787001, GSVIVG01019820001, GSVIVG01019821001, GSVIVG01019824001, GSVIVG01019826001, GSVIVG01019829001, GSVIVG01019850001, GSVIVG01019868001, GSVIVG01019883001, GSVIVG01019890001, GSVIVG01019913001, GSVIVG01019923001, GSVIVG01019935001, GSVIVG01019952001,
GSVIVG01020000001, GSVIVG01020020001, GSVIVG01020040001, GSVIVG01020059001, GSVIVG01020073001, GSVIVG01020112001, GSVIVG01020128001, GSVIVG01020167001, GSVIVG01020224001, GSVIVG01020279001, GSVIVG01020407001, GSVIVG01020462001, GSVIVG01020536001, GSVIVG01020546001, GSVIVG01020560001, GSVIVG01020584001, GSVIVG01020613001, GSVIVG01020686001, GSVIVG01020700001, GSVIVG01020729001, GSVIVG01020801001, GSVIVG01020809001, GSVIVG01020812001, GSVIVG01020909001, GSVIVG01020921001,
GSVIVG01021014001, GSVIVG01021049001, GSVIVG01021083001, GSVIVG01021084001, GSVIVG01021098001, GSVIVG01021134001, GSVIVG01021213001, GSVIVG01021239001, GSVIVG01021260001, GSVIVG01021262001, GSVIVG01021263001, GSVIVG01021264001, GSVIVG01021299001, GSVIVG01021301001, GSVIVG01021361001, GSVIVG01021382001, GSVIVG01021385001, GSVIVG01021388001, GSVIVG01021392001, GSVIVG01021406001, GSVIVG01021412001, GSVIVG01021434001, GSVIVG01021458001, GSVIVG01021532001, GSVIVG01021543001,
GSVIVG01021550001, GSVIVG01021582001, GSVIVG01021584001, GSVIVG01021609001, GSVIVG01021653001, GSVIVG01021759001, GSVIVG01021822001, GSVIVG01021838001, GSVIVG01021847001, GSVIVG01021855001, GSVIVG01021910001, GSVIVG01021916001, GSVIVG01021967001, GSVIVG01022011001, GSVIVG01022012001, GSVIVG01022015001, GSVIVG01022020001, GSVIVG01022075001, GSVIVG01022078001, GSVIVG01022100001, GSVIVG01022112001, GSVIVG01022113001, GSVIVG01022114001, GSVIVG01022125001, GSVIVG01022126001,
GSVIVG01022128001, GSVIVG01022158001, GSVIVG01022185001, GSVIVG01022194001, GSVIVG01022198001, GSVIVG01022201001, GSVIVG01022210001, GSVIVG01022222001, GSVIVG01022225001, GSVIVG01022253001, GSVIVG01022254001, GSVIVG01022271001, GSVIVG01022306001, GSVIVG01022404001, GSVIVG01022434001, GSVIVG01022447001, GSVIVG01022460001, GSVIVG01022498001, GSVIVG01022551001, GSVIVG01022605001, GSVIVG01022645001, GSVIVG01022651001, GSVIVG01022770001, GSVIVG01022790001, GSVIVG01022838001,
GSVIVG01022862001, GSVIVG01022867001, GSVIVG01022882001, GSVIVG01022909001, GSVIVG01022924001, GSVIVG01023006001, GSVIVG01023010001, GSVIVG01023133001, GSVIVG01023154001, GSVIVG01023156001, GSVIVG01023182001, GSVIVG01023188001, GSVIVG01023220001, GSVIVG01023254001, GSVIVG01023340001, GSVIVG01023482001, GSVIVG01023504001, GSVIVG01023516001, GSVIVG01023583001, GSVIVG01023627001, GSVIVG01023629001, GSVIVG01023636001, GSVIVG01023658001, GSVIVG01023689001, GSVIVG01023693001,
GSVIVG01023696001, GSVIVG01023699001, GSVIVG01023723001, GSVIVG01023725001, GSVIVG01023783001, GSVIVG01023788001, GSVIVG01023789001, GSVIVG01023800001, GSVIVG01023803001, GSVIVG01023828001, GSVIVG01023859001, GSVIVG01023874001, GSVIVG01023891001, GSVIVG01023893001, GSVIVG01023897001, GSVIVG01023933001, GSVIVG01023956001, GSVIVG01023972001, GSVIVG01023978001, GSVIVG01023991001, GSVIVG01024003001, GSVIVG01024022001, GSVIVG01024034001, GSVIVG01024045001, GSVIVG01024055001,
GSVIVG01024073001, GSVIVG01024086001, GSVIVG01024116001, GSVIVG01024152001, GSVIVG01024173001, GSVIVG01024176001, GSVIVG01024203001, GSVIVG01024210001, GSVIVG01024219001, GSVIVG01024264001, GSVIVG01024295001, GSVIVG01024299001, GSVIVG01024303001, GSVIVG01024305001, GSVIVG01024318001, GSVIVG01024321001, GSVIVG01024393001, GSVIVG01024416001, GSVIVG01024432001, GSVIVG01024444001, GSVIVG01024470001, GSVIVG01024475001, GSVIVG01024476001, GSVIVG01024485001, GSVIVG01024514001,
GSVIVG01024609001, GSVIVG01024649001, GSVIVG01024650001, GSVIVG01024651001, GSVIVG01024655001, GSVIVG01024659001, GSVIVG01024677001, GSVIVG01024699001, GSVIVG01024708001, GSVIVG01024733001, GSVIVG01024743001, GSVIVG01024773001, GSVIVG01024780001, GSVIVG01024791001, GSVIVG01024807001, GSVIVG01024808001, GSVIVG01024812001, GSVIVG01024820001, GSVIVG01024863001, GSVIVG01024921001, GSVIVG01024926001, GSVIVG01024928001, GSVIVG01024936001, GSVIVG01024943001, GSVIVG01024980001,
GSVIVG01025000001, GSVIVG01025001001, GSVIVG01025002001, GSVIVG01025006001, GSVIVG01025019001, GSVIVG01025038001, GSVIVG01025043001, GSVIVG01025062001, GSVIVG01025088001, GSVIVG01025102001, GSVIVG01025105001, GSVIVG01025131001, GSVIVG01025133001, GSVIVG01025158001, GSVIVG01025175001, GSVIVG01025190001, GSVIVG01025203001, GSVIVG01025220001, GSVIVG01025247001, GSVIVG01025257001, GSVIVG01025268001, GSVIVG01025309001, GSVIVG01025314001, GSVIVG01025333001, GSVIVG01025367001,
GSVIVG01025385001, GSVIVG01025394001, GSVIVG01025405001, GSVIVG01025494001, GSVIVG01025506001, GSVIVG01025507001, GSVIVG01025539001, GSVIVG01025542001, GSVIVG01025578001, GSVIVG01025600001, GSVIVG01025604001, GSVIVG01025622001, GSVIVG01025623001, GSVIVG01025641001, GSVIVG01025649001, GSVIVG01025659001, GSVIVG01025710001, GSVIVG01025730001, GSVIVG01025741001, GSVIVG01025743001, GSVIVG01025744001, GSVIVG01025781001, GSVIVG01025815001, GSVIVG01025824001, GSVIVG01025837001,
GSVIVG01025851001, GSVIVG01025852001, GSVIVG01025859001, GSVIVG01025865001, GSVIVG01025879001, GSVIVG01025881001, GSVIVG01025900001, GSVIVG01025936001, GSVIVG01026015001, GSVIVG01026084001, GSVIVG01026145001, GSVIVG01026147001, GSVIVG01026149001, GSVIVG01026213001, GSVIVG01026248001, GSVIVG01026359001, GSVIVG01026376001, GSVIVG01026408001, GSVIVG01026415001, GSVIVG01026435001, GSVIVG01026485001, GSVIVG01026486001, GSVIVG01026494001, GSVIVG01026513001, GSVIVG01026563001,
GSVIVG01026577001, GSVIVG01026580001, GSVIVG01026586001, GSVIVG01026587001, GSVIVG01026639001, GSVIVG01026642001, GSVIVG01026717001, GSVIVG01026803001, GSVIVG01026889001, GSVIVG01026939001, GSVIVG01026946001, GSVIVG01026949001, GSVIVG01026952001, GSVIVG01026960001, GSVIVG01026974001, GSVIVG01026991001, GSVIVG01026993001, GSVIVG01027028001, GSVIVG01027036001, GSVIVG01027052001, GSVIVG01027137001, GSVIVG01027151001, GSVIVG01027167001, GSVIVG01027196001, GSVIVG01027263001,
GSVIVG01027293001, GSVIVG01027315001, GSVIVG01027355001, GSVIVG01027361001, GSVIVG01027389001, GSVIVG01027402001, GSVIVG01027416001, GSVIVG01027429001, GSVIVG01027443001, GSVIVG01027512001, GSVIVG01027515001, GSVIVG01027519001, GSVIVG01027535001, GSVIVG01027536001, GSVIVG01027548001, GSVIVG01027569001, GSVIVG01027580001, GSVIVG01027596001, GSVIVG01027598001, GSVIVG01027638001, GSVIVG01027701001, GSVIVG01027715001, GSVIVG01027717001, GSVIVG01027723001, GSVIVG01027732001,
GSVIVG01027755001, GSVIVG01027784001, GSVIVG01027792001, GSVIVG01027808001, GSVIVG01027860001, GSVIVG01027882001, GSVIVG01027891001, GSVIVG01027910001, GSVIVG01027966001, GSVIVG01027980001, GSVIVG01027995001, GSVIVG01027997001, GSVIVG01028011001, GSVIVG01028033001, GSVIVG01028043001, GSVIVG01028045001, GSVIVG01028050001, GSVIVG01028075001, GSVIVG01028099001, GSVIVG01028100001, GSVIVG01028118001, GSVIVG01028119001, GSVIVG01028125001, GSVIVG01028129001, GSVIVG01028135001,
GSVIVG01028174001, GSVIVG01028176001, GSVIVG01028202001, GSVIVG01028203001, GSVIVG01028204001, GSVIVG01028229001, GSVIVG01028244001, GSVIVG01028288001, GSVIVG01028293001, GSVIVG01028316001, GSVIVG01028325001, GSVIVG01028330001, GSVIVG01028332001, GSVIVG01028358001, GSVIVG01028360001, GSVIVG01028378001, GSVIVG01028416001, GSVIVG01028435001, GSVIVG01028463001, GSVIVG01028469001, GSVIVG01028503001, GSVIVG01028514001, GSVIVG01028548001, GSVIVG01028584001, GSVIVG01028668001,
GSVIVG01028698001, GSVIVG01028701001, GSVIVG01028702001, GSVIVG01028717001, GSVIVG01028749001, GSVIVG01028787001, GSVIVG01028796001, GSVIVG01028827001, GSVIVG01028832001, GSVIVG01028876001, GSVIVG01028879001, GSVIVG01028907001, GSVIVG01028938001, GSVIVG01028940001, GSVIVG01028957001, GSVIVG01028979001, GSVIVG01028980001, GSVIVG01029035001, GSVIVG01029073001, GSVIVG01029085001, GSVIVG01029107001, GSVIVG01029109001, GSVIVG01029114001, GSVIVG01029116001, GSVIVG01029147001,
GSVIVG01029151001, GSVIVG01029152001, GSVIVG01029183001, GSVIVG01029203001, GSVIVG01029223001, GSVIVG01029235001, GSVIVG01029331001, GSVIVG01029341001, GSVIVG01029404001, GSVIVG01029406001, GSVIVG01029407001, GSVIVG01029408001, GSVIVG01029494001, GSVIVG01029532001, GSVIVG01029543001, GSVIVG01029563001, GSVIVG01029659001, GSVIVG01029758001, GSVIVG01029796001, GSVIVG01029909001, GSVIVG01029943001, GSVIVG01029952001, GSVIVG01029953001, GSVIVG01029963001, GSVIVG01029967001,
GSVIVG01029990001, GSVIVG01030008001, GSVIVG01030053001, GSVIVG01030062001, GSVIVG01030074001, GSVIVG01030085001, GSVIVG01030120001, GSVIVG01030132001, GSVIVG01030133001, GSVIVG01030167001, GSVIVG01030189001, GSVIVG01030211001, GSVIVG01030247001, GSVIVG01030332001, GSVIVG01030375001, GSVIVG01030385001, GSVIVG01030436001, GSVIVG01030452001, GSVIVG01030453001, GSVIVG01030472001, GSVIVG01030474001, GSVIVG01030496001, GSVIVG01030501001, GSVIVG01030525001, GSVIVG01030530001,
GSVIVG01030534001, GSVIVG01030562001, GSVIVG01030580001, GSVIVG01030582001, GSVIVG01030616001, GSVIVG01030621001, GSVIVG01030626001, GSVIVG01030628001, GSVIVG01030668001, GSVIVG01030842001, GSVIVG01030844001, GSVIVG01030958001, GSVIVG01030979001, GSVIVG01030990001, GSVIVG01030992001, GSVIVG01030994001, GSVIVG01031010001, GSVIVG01031048001, GSVIVG01031052001, GSVIVG01031072001, GSVIVG01031073001, GSVIVG01031113001, GSVIVG01031118001, GSVIVG01031120001, GSVIVG01031125001,
GSVIVG01031131001, GSVIVG01031132001, GSVIVG01031163001, GSVIVG01031177001, GSVIVG01031183001, GSVIVG01031203001, GSVIVG01031224001, GSVIVG01031229001, GSVIVG01031241001, GSVIVG01031275001, GSVIVG01031286001, GSVIVG01031318001, GSVIVG01031365001, GSVIVG01031382001, GSVIVG01031387001, GSVIVG01031457001, GSVIVG01031464001, GSVIVG01031472001, GSVIVG01031523001, GSVIVG01031546001, GSVIVG01031605001, GSVIVG01031627001, GSVIVG01031656001, GSVIVG01031685001, GSVIVG01031710001,
GSVIVG01031712001, GSVIVG01031715001, GSVIVG01031734001, GSVIVG01031742001, GSVIVG01031760001, GSVIVG01031763001, GSVIVG01031776001, GSVIVG01031789001, GSVIVG01031798001, GSVIVG01031890001, GSVIVG01031911001, GSVIVG01031937001, GSVIVG01031955001, GSVIVG01031961001, GSVIVG01031981001, GSVIVG01032038001, GSVIVG01032047001, GSVIVG01032048001, GSVIVG01032065001, GSVIVG01032086001, GSVIVG01032095001, GSVIVG01032102001, GSVIVG01032103001, GSVIVG01032131001, GSVIVG01032137001,
GSVIVG01032154001, GSVIVG01032155001, GSVIVG01032197001, GSVIVG01032211001, GSVIVG01032285001, GSVIVG01032286001, GSVIVG01032336001, GSVIVG01032376001, GSVIVG01032402001, GSVIVG01032403001, GSVIVG01032408001, GSVIVG01032414001, GSVIVG01032427001, GSVIVG01032435001, GSVIVG01032453001, GSVIVG01032456001, GSVIVG01032462001, GSVIVG01032463001, GSVIVG01032474001, GSVIVG01032491001, GSVIVG01032527001, GSVIVG01032550001, GSVIVG01032565001, GSVIVG01032595001, GSVIVG01032614001,
GSVIVG01032625001, GSVIVG01032643001, GSVIVG01032644001, GSVIVG01032649001, GSVIVG01032652001, GSVIVG01032656001, GSVIVG01032658001, GSVIVG01032670001, GSVIVG01032675001, GSVIVG01032685001, GSVIVG01032702001, GSVIVG01032724001, GSVIVG01032735001, GSVIVG01032741001, GSVIVG01032746001, GSVIVG01032756001, GSVIVG01032757001, GSVIVG01032765001, GSVIVG01032766001, GSVIVG01032807001, GSVIVG01032816001, GSVIVG01032821001, GSVIVG01032840001, GSVIVG01032851001, GSVIVG01032855001,
GSVIVG01032902001, GSVIVG01032975001, GSVIVG01033033001, GSVIVG01033036001, GSVIVG01033043001, GSVIVG01033145001, GSVIVG01033195001, GSVIVG01033198001, GSVIVG01033252001, GSVIVG01033256001, GSVIVG01033258001, GSVIVG01033277001, GSVIVG01033278001, GSVIVG01033300001, GSVIVG01033307001, GSVIVG01033315001, GSVIVG01033369001, GSVIVG01033375001, GSVIVG01033417001, GSVIVG01033427001, GSVIVG01033439001, GSVIVG01033440001, GSVIVG01033492001, GSVIVG01033499001, GSVIVG01033502001,
GSVIVG01033503001, GSVIVG01033526001, GSVIVG01033536001, GSVIVG01033550001, GSVIVG01033612001, GSVIVG01033621001, GSVIVG01033627001, GSVIVG01033656001, GSVIVG01033668001, GSVIVG01033669001, GSVIVG01033677001, GSVIVG01033680001, GSVIVG01033703001, GSVIVG01033714001, GSVIVG01033772001, GSVIVG01033779001, GSVIVG01033808001, GSVIVG01033811001, GSVIVG01033819001, GSVIVG01033821001, GSVIVG01033869001, GSVIVG01033882001, GSVIVG01033884001, GSVIVG01033897001, GSVIVG01033909001,
GSVIVG01033916001, GSVIVG01033924001, GSVIVG01033943001, GSVIVG01033946001, GSVIVG01033950001, GSVIVG01033965001, GSVIVG01033971001, GSVIVG01033975001, GSVIVG01034019001, GSVIVG01034031001, GSVIVG01034055001, GSVIVG01034072001, GSVIVG01034111001, GSVIVG01034114001, GSVIVG01034135001, GSVIVG01034156001, GSVIVG01034172001, GSVIVG01034173001, GSVIVG01034233001, GSVIVG01034281001, GSVIVG01034289001, GSVIVG01034337001, GSVIVG01034380001, GSVIVG01034463001, GSVIVG01034489001,
GSVIVG01034519001, GSVIVG01034525001, GSVIVG01034527001, GSVIVG01034542001, GSVIVG01034556001, GSVIVG01034568001, GSVIVG01034613001, GSVIVG01034672001, GSVIVG01034716001, GSVIVG01034812001, GSVIVG01034817001, GSVIVG01034850001, GSVIVG01034900001, GSVIVG01034907001, GSVIVG01034908001, GSVIVG01034938001, GSVIVG01034947001, GSVIVG01034955001, GSVIVG01034957001, GSVIVG01034964001, GSVIVG01034966001, GSVIVG01034968001, GSVIVG01034981001, GSVIVG01034990001, GSVIVG01034999001,
GSVIVG01035008001, GSVIVG01035030001, GSVIVG01035049001, GSVIVG01035050001, GSVIVG01035095001, GSVIVG01035142001, GSVIVG01035151001, GSVIVG01035184001, GSVIVG01035231001, GSVIVG01035267001, GSVIVG01035288001, GSVIVG01035318001, GSVIVG01035323001, GSVIVG01035331001, GSVIVG01035348001, GSVIVG01035359001, GSVIVG01035364001, GSVIVG01035388001, GSVIVG01035418001, GSVIVG01035424001, GSVIVG01035437001, GSVIVG01035442001, GSVIVG01035449001, GSVIVG01035456001, GSVIVG01035465001,
GSVIVG01035473001, GSVIVG01035474001, GSVIVG01035479001, GSVIVG01035484001, GSVIVG01035501001, GSVIVG01035502001, GSVIVG01035528001, GSVIVG01035544001, GSVIVG01035548001, GSVIVG01035549001, GSVIVG01035555001, GSVIVG01035556001, GSVIVG01035575001, GSVIVG01035584001, GSVIVG01035608001, GSVIVG01035612001, GSVIVG01035633001, GSVIVG01035662001, GSVIVG01035733001, GSVIVG01035761001, GSVIVG01035788001, GSVIVG01035790001, GSVIVG01035806001, GSVIVG01035813001, GSVIVG01035854001,
GSVIVG01035860001, GSVIVG01035863001, GSVIVG01035876001, GSVIVG01035877001, GSVIVG01035917001, GSVIVG01035925001, GSVIVG01035929001, GSVIVG01035939001, GSVIVG01035957001, GSVIVG01035974001, GSVIVG01035981001, GSVIVG01035984001, GSVIVG01035995001, GSVIVG01036015001, GSVIVG01036037001, GSVIVG01036044001, GSVIVG01036062001, GSVIVG01036063001, GSVIVG01036076001, GSVIVG01036084001, GSVIVG01036116001, GSVIVG01036121001, GSVIVG01036149001, GSVIVG01036292001, GSVIVG01036387001,
GSVIVG01036499001, GSVIVG01036529001, GSVIVG01036531001, GSVIVG01036604001, GSVIVG01036648001, GSVIVG01036685001, GSVIVG01036725001, GSVIVG01036867001, GSVIVG01036893001, GSVIVG01036913001, GSVIVG01036919001, GSVIVG01036957001, GSVIVG01036958001, GSVIVG01036961001, GSVIVG01036981001, GSVIVG01037021001, GSVIVG01037043001, GSVIVG01037052001, GSVIVG01037111001, GSVIVG01037160001, GSVIVG01037237001, GSVIVG01037262001, GSVIVG01037269001, GSVIVG01037276001, GSVIVG01037299001,
GSVIVG01037358001, GSVIVG01037400001, GSVIVG01037490001, GSVIVG01037523001, GSVIVG01037614001, GSVIVG01037616001, GSVIVG01037634001, GSVIVG01037653001, GSVIVG01037657001, GSVIVG01037685001, GSVIVG01037701001, GSVIVG01037707001, GSVIVG01037708001, GSVIVG01037721001, GSVIVG01037723001, GSVIVG01037750001, GSVIVG01037760001, GSVIVG01037822001, GSVIVG01037846001, GSVIVG01037851001, GSVIVG01037857001, GSVIVG01037882001, GSVIVG01037892001, GSVIVG01037942001, GSVIVG01038037001,
GSVIVG01038046001, GSVIVG01038059001, GSVIVG01038080001, GSVIVG01038087001, GSVIVG01038093001, GSVIVG01038096001, GSVIVG01038145001, GSVIVG01038166001, GSVIVG01038192001, GSVIVG01038193001, GSVIVG01038221001, GSVIVG01038229001, GSVIVG01038253001, GSVIVG01038290001, GSVIVG01038350001, GSVIVG01038380001, GSVIVG01038451001, GSVIVG01038474001, GSVIVG01038517001, GSVIVG01038522001, GSVIVG01038529001, GSVIVG01038549001, GSVIVG01038559001, GSVIVG01038567001, GSVIVG01038586001,
GSVIVG01038589001, GSVIVG01038598001, GSVIVG01038604001, GSVIVG01038638001, GSVIVG01038643001, GSVIVG01038647001, GSVIVG01038677001, GSVIVG01038682001, GSVIVG01038711001, GSVIVG01038712001, GSVIVG01038714001, GSVIVG01038795001
